# Fructose and mannose metabolism - Rathayibacter iranicus
KEGG pathway ria00051
Organism: Rathayibacter iranicus (Prokaryotes > Bacteria > Actinomycetota > Rathayibacter)
Genes are placed on KEGG's reference pathway by orthology. The organism may not use every step.
Class: Metabolism > Carbohydrate metabolism

GDP-Man biosynthesis, Fru-6P => GDP-Man (module M01000, complete in this genome)
Step 1: D-Fructose 6-phosphate <=> D-Mannose 6-phosphate. D-Mannose 6-phosphate <=> D-Fructose 6-phosphate (R00772, EC 5.3.1.8). Catalysed by mannose-6-phosphate isomerase: manA (C7V51_07760).
Step 2: D-Mannose 6-phosphate <=> D-Mannose 1-phosphate (R01818, EC 5.4.2.8). Catalysed by phosphomannomutase: C7V51_07980.
Step 3: D-Mannose 1-phosphate => GDP-mannose. GTP + D-Mannose 1-phosphate <=> Diphosphate + GDP-mannose (R00885, EC 2.7.7.13). Catalysed by mannose-1-phosphate guanylyltransferase: C7V51_08035.

Further reactions
* GDP-mannose => GDP-4-dehydro-6-deoxy-D-mannose. GDP-mannose <=> GDP-4-dehydro-6-deoxy-D-mannose + H2O (R00888, EC 4.2.1.47). Catalysed by GDPmannose 4,6-dehydratase: C7V51_07795, C7V51_07800.
* D-Fructose => D-Fructose 6-phosphate. ATP + D-Fructose <=> ADP + D-Fructose 6-phosphate (R00760, EC 2.7.1.4). Catalysed by fructokinase: C7V51_08325, C7V51_13820.
* D-Fructose 6-phosphate => D-Fructose 1,6-bisphosphate. ATP + D-Fructose 6-phosphate <=> ADP + D-Fructose 1,6-bisphosphate (R00756, EC 2.7.1.11). Catalysed by ATP-dependent phosphofructokinase / diphosphate-dependent phosphofructokinase: C7V51_10265.
* D-Fructose 1,6-bisphosphate => D-Fructose 6-phosphate. D-Fructose 1,6-bisphosphate + H2O <=> D-Fructose 6-phosphate + Orthophosphate (R00762, EC 3.1.3.11). Catalysed by fructose-1,6-bisphosphatase II: glpX (C7V51_07295), glpX (C7V51_15385).
* D-Fructose 6-phosphate <=> D-Fructose 1,6-bisphosphate. Diphosphate + D-Fructose 6-phosphate <=> Orthophosphate + D-Fructose 1,6-bisphosphate (R00764, EC 2.7.1.90). Catalysed by ATP-dependent phosphofructokinase / diphosphate-dependent phosphofructokinase: C7V51_10265.
* D-Fructose 1,6-bisphosphate <=> D-Glyceraldehyde 3-phosphate. D-Fructose 1,6-bisphosphate <=> Glycerone phosphate + D-Glyceraldehyde 3-phosphate (R01068, EC 4.1.2.13). Catalysed by fructose-bisphosphate aldolase, class II: C7V51_07300.
* D-Glyceraldehyde 3-phosphate <=> Glycerone phosphate (R01015, EC 5.3.1.1). Catalysed by triosephosphate isomerase (TIM): C7V51_04100.
* D-Fructose 1-phosphate <=> Glycerone phosphate + D-Glyceraldehyde (R02568, EC 4.1.2.13). Catalysed by fructose-bisphosphate aldolase, class II: C7V51_07300.
* D-Fructose 1-phosphate => D-Fructose 1,6-bisphosphate. ATP + D-Fructose 1-phosphate <=> ADP + D-Fructose 1,6-bisphosphate (R13203, EC 2.7.1.56). Catalysed by 1-phosphofructokinase: C7V51_08080.
* D-Fructose => D-Fructose 1-phosphate. Protein N(pi)-phospho-L-histidine + D-Fructose <=> Protein histidine + D-Fructose 1-phosphate (R03232, EC 2.7.1.202). Catalysed by fructose PTS system EIIA component: C7V51_08085; fructose PTS system EIIBC or EIIC component: C7V51_08090.
* Fructan => D-Fructose. Fructan(n+1) + H2O <=> D-Fructose + Fructan(n) (R00879, EC 3.2.1.80). Catalysed by fructan beta-fructosidase: C7V51_06310.
* alpha-D-Glucose <=> D-Fructose (R00878, EC 5.3.1.5). Catalysed by xylose isomerase: C7V51_15990.
* D-Sorbitol => alpha-D-Glucose. D-Sorbitol + Oxygen <=> alpha-D-Glucose + Hydrogen peroxide (R11620, EC 1.1.3.41). Catalysed by alditol oxidase: C7V51_13870.
* D-Allose 6-phosphate <=> D-Allulose 6-phosphate (R09030, EC 5.3.1.6). Catalysed by ribose 5-phosphate isomerase B: C7V51_04865.
* D-Allulose 6-phosphate <=> D-Fructose 6-phosphate (R09031, EC 5.1.3.-). Catalysed by D-allulose-6-phosphate 3-epimerase: C7V51_11705.
* L-Fucose => L-Fucono-1,5-lactone. L-Fucose + NAD+ <=> L-Fucono-1,5-lactone + NADH + H+ (R08926, EC 1.1.1.122). Catalysed by D-threo-aldose 1-dehydrogenase: C7V51_14855.
* D-Mannitol 1-phosphate <=> D-Fructose 6-phosphate. D-Mannitol 1-phosphate + NAD+ <=> D-Fructose 6-phosphate + NADH + H+ (R00758, EC 1.1.1.17). Catalysed by mannitol-1-phosphate 5-dehydrogenase: C7V51_09295.
* D-Mannitol 1-phosphate <=> Mannitol. D-Mannitol 1-phosphate + H2O <=> Mannitol + Orthophosphate (R02167, EC 3.1.3.22). Catalysed by mannitol-1-/sugar-/sorbitol-6-phosphatase: C7V51_10215.
* Mannitol => D-Mannitol 1-phosphate. Protein N(pi)-phospho-L-histidine + Mannitol <=> Protein histidine + D-Mannitol 1-phosphate (R02704, EC 2.7.1.197). Catalysed by mannitol PTS system EIIA component: C7V51_09300.

Modules complete in this genome
* GDP-Man biosynthesis, Fru-6P => GDP-Man (M01000)
